Propanoate Metabolism (SMP0443826)

Organism: Bacteroides xylanisolvens XB1A
Category: Metabolite Pathway / Metabolic
Propagated by homology from SMP0000957

Summary:
Starting from L-threonine, this compound is deaminated through a threonine deaminase resulting in a hydrogen ion, a water molecule and a (2z)-2-aminobut-2-enoate. The latter compound then isomerizes to a 2-iminobutanoate, This compound then reacts spontaneously with hydrogen ion and a water molecule resulting in a ammonium and a 2-Ketobutyric acid. The latter compound interacts with CoA through a pyruvate formate-lyase / 2-ketobutyrate formate-lyase resulting in a formic acid and a propionyl-CoA. Propionyl-CoA can then be processed either into a 2-methylcitric acid or into a propanoyl phosphate. Propionyl-CoA interacts with oxalacetic acid and a water molecule through a 2-methylcitrate synthase resulting in a hydrogen ion, a CoA and a 2-Methylcitric acid.The latter compound is dehydrated through a 2-methylcitrate dehydratase resulting in a water molecule and cis-2-methylaconitate. The latter compound is then dehydrated by a bifunctional aconitate hydratase 2 and 2-methylisocitrate dehydratase resulting in a water molecule and methylisocitric acid. The latter compound is then processed by 2-methylisocitrate lyase resulting in a release of succinic acid and pyruvic acid. Succinic acid can then interact with a propionyl-CoA through a propionyl-CoA:succinate CoA transferase resulting in a propionic acid and a succinyl CoA. Succinyl-CoA is then isomerized through a methylmalonyl-CoA mutase resulting in a methylmalonyl-CoA. This compound is then decarboxylated through a methylmalonyl-CoA decarboxylase resulting in a release of Carbon dioxide and Propionyl-CoA. Propionyl-CoA interacts with a phosphate through a phosphate acetyltransferase / phosphate propionyltransferase resulting in a CoA and a propanoyl phosphate. Propionyl-CoA can react with a phosphate through a phosphate acetyltransferase / phosphate propionyltransferase resulting in a CoA and a propanoyl phosphate. The latter compound is then dephosphorylated through a ADP driven acetate kinase/propionate kinase protein complex resulting in an ATP and Propionic acid. Propionic acid can be processed by a reaction with CoA through a ATP-driven propionyl-CoA synthetase resulting in a pyrophosphate, an AMP and a propionyl-CoA.

Reactions among these elements:
1.  (2Z)-2-aminobut-2-enoate => 2-iminobutanoate
2. 2-iminobutanoate + Water + Hydrogen Ion => Ammonium + 2-Ketobutyric acid
3. Adenosine diphosphate + propanoyl phosphate => Adenosine triphosphate + Propionic acid; enzyme: acetate kinase
4. Succinyl-CoA => Methylmalonyl-CoA; enzyme: methylmalonyl-CoA mutase

Proteins:
Citrate synthase; 3-isopropylmalate dehydratase large subunit; Methylmalonyl-CoA mutase; Acetate kinase; Phosphate acetyltransferase; Cysteine synthase; Pyruvate dehydrogenase

Genes in the diagram:
ackA, BXY_48060

Compounds and other labels in the diagram:
 (2Z)-2-aminobut-2-enoate; 2-iminobutanoate; 2-Ketobutyric acid; 2-Methylcitric acid; 4Fe-4S; Adenosine diphosphate; Adenosine monophosphate; Adenosine triphosphate; Adenosylcobalamin; Ammonium; Carbon dioxide; cis-2-Methylaconitate; Coenzyme A; Formic acid; Hydrogen Ion; L-Threonine; Magnesium; Methylisocitric acid; Methylmalonyl-CoA; Oxalacetic acid; Phosphate; propanoyl phosphate; Propionic acid; Propionyl-CoA; Protein; Pyrophosphate; Pyruvic acid; Succinate; Succinic acid; Succinyl-CoA; Transferases; Water